Astrocytic Glutamate-Glutamine Uptake And Metabolism

Organism: Caenorhabditis elegans
Source: Reactome R-CEL-210455

Inferred computationally, by protein orthology, from the curated human pathway; names of forms and residue numbers follow that pathway's proteins.

Part of: Neurotransmitter uptake and metabolism In glial cells

Steps in order:

(1) glutamate uptake by astrocytes
Inputs: L-Glu [extracellular region]
Outputs: L-Glu [cytosol]
Catalyst: Astrocytic EAATs [plasma membrane], amino acid transmembrane transporter activity
Where:
  L-Glu = L-glutamate(1-)
  Astrocytic EAATs = any of Homologues of SLC1A3, Homologues of SLC1A2
  Homologues of SLC1A3 = any of glt-5, SLC1A3 (glt-4)
  Homologues of SLC1A2 = any of glt-1, glt-3, glt-6, glt-7
References, PMID: 14730707
Followed by: step 2

(2) glutamate + NH4+ + ATP => glutamine + ADP + orthophosphate [GLUL]
Inputs: ATP + L-Glu + NH4+
Outputs: H+ + ADP + L-Gln + Pi
Takes place in: cytosol
Catalyst: GLUL decamer, glutamine synthetase activity (EC 6.3.1.2)
Where:
  L-Gln = L-glutamine zwitterion
  GLUL decamer = complex of 10 Homologues of GLUL
  Homologues of GLUL = any of gln-6, gln-2, gln-1, gln-3, gln-5
References, PMID: 16267323, 18005987
Leads on, in another pathway, to: glutamine + pyruvate => 2-oxoglutaramate + alanine (in Glutamate and glutamine metabolism)

Participating genes (11): gln-1, gln-2, gln-3, gln-5, gln-6, glt-1, glt-3, glt-4, glt-5, glt-6, glt-7